Organism: Roseobacter litoralis Och 149, genome GCF_000154785.2 (Alphaproteobacteria); 13 of 16 orthologous groups of one pathway present.

- GltA, Citrate synthase (COG0372; EC 2.3.3.16): RLO149_RS11835 (WP_013962330.1, 431 aa)
- AcnA, Aconitase A (COG1048; EC 4.2.1.3): RLO149_RS09715 (WP_013961911.1, 895 aa)
- Icd, Isocitrate dehydrogenase (COG0538; EC 1.1.1.42): RLO149_RS08980 (WP_013961764.1, 404 aa)
- IcdM, Isocitrate dehydrogenase (COG2838; EC 1.1.1.42): RLO149_RS06465 (WP_044025562.1, 740 aa)
- LeuB, Isocitrate dehydrogenase (COG0473; EC 1.1.1.42): RLO149_RS00105 (WP_013960000.1, 368 aa), RLO149_RS03210 (WP_013960621.1, 362 aa)
- SucA, 2-oxoglutarate dehydrogenase complex, dehydrogenase (E1) component (COG0567; EC 1.2.4.2): RLO149_RS15075 (WP_013962965.1, 986 aa)
- SucD, Succinyl-CoA synthetase, alpha subunit (COG0074; EC 6.2.1.5): RLO149_RS15065 (WP_013962963.1, 295 aa), RLO149_RS17840 (WP_013963483.1, 295 aa)
- SucC, Succinyl-CoA synthetase, beta subunit (COG0045; EC 6.2.1.5): RLO149_RS15045 (WP_013962959.1, 397 aa), RLO149_RS17845 (WP_013963484.1, 399 aa)
- SdhA, Succinate dehydrogenase, flavoprotein subunit (COG1053; EC 1.3.5.1): RLO149_RS14980 (WP_013962946.1, 601 aa)
- SdhB/FrdB, Succinate dehydrogenase, Fe-S protein subunit (COG0479; EC 1.3.5.1): RLO149_RS14970 (WP_013962944.1, 259 aa)
- FumC, Fumarase hydratase, class II (COG0114; EC 4.2.1.2): RLO149_RS10900 (WP_013962145.1, 463 aa)
- Mdh, Malate dehydrogenase (COG0039; EC 1.1.1.37): RLO149_RS15035 (WP_013962957.1, 320 aa)
- AllD, Malate dehydrogenase (COG2055; EC 1.1.1.37): RLO149_RS05750 (WP_013961137.1, 331 aa)
Not found in this genome: AcnB (COG1049), TtdA (COG1951), FumA (COG1838)

Pathway or system: TCA cycle.
